Organism: Asparagus officinalis
Source: MapMan bin assignment (PLAZA 5.0)

Genes assigned to this bin (1):
- evm.TU.AsparagusV1_01.1149.V1.1

MapMan bin: Chromatin organisation > post-translational histone modification > histone deacetylation > HD1 histone deacetylase family > class-I histone deacetylase activities > SNL-HDA19 histone deacetylase complex > associated component SAP18
Identifier: 12.3.2.1.1.2.3
Parent bin: Chromatin organisation > post-translational histone modification > histone deacetylation > HD1 histone deacetylase family > class-I histone deacetylase activities > SNL-HDA19 histone deacetylase complex
